Pathway: RNA polymerase - Frateuria soli
KEGG pathway fsg03020
Organism: Frateuria soli (Prokaryotes > Bacteria > other Gammaproteobacteria > Frateuria)
Derived from the reference map by orthology, which does not show that the pathway is active here.
Class: Genetic Information Processing > Transcription

[Genes]
rpoB (LQ771_03195): DNA-directed RNA polymerase subunit beta [K03043; EC 2.7.7.6]
rpoC (LQ771_03200): DNA-directed RNA polymerase subunit beta' [K03046; EC 2.7.7.6]
rpoA (LQ771_03350): DNA-directed RNA polymerase subunit alpha [K03040; EC 2.7.7.6]
rpoZ (LQ771_01010): DNA-directed RNA polymerase subunit omega [K03060; EC 2.7.7.6]
